MapMan bin: Carbohydrate metabolism > nucleotide sugar biosynthesis > GDP-D-mannose biosynthesis > GDP-D-mannose pyrophosphorylase activator (KONJAC)
Species: Davidia involucrata
Database: MapMan bin assignment (PLAZA 5.0)
Identifier: 3.13.1.2
Parent bin: Carbohydrate metabolism > nucleotide sugar biosynthesis > GDP-D-mannose biosynthesis

Genes assigned to this bin (4):
Dinv33677, Dinv20701, Dinv35010, Dinv02660
